Organism: Devosia limi DSM 17137. Proteins placed by automatic annotation (unreviewed entries).

Sub-pathway: 5-aminolevulinate from glycine
Step 1 of 1: 5-aminolevulinate synthase (EC 2.3.1.37). Genes: VW29_07770 (A0A0F5LRZ4)
  succinyl-CoA + glycine + H(+) = 5-aminolevulinate + CO2 + CoA [RHEA:12921]

Sub-pathway: coproporphyrinogen-III from 5-aminolevulinate
Step 1 of 4: porphobilinogen synthase (EC 4.2.1.24). Genes: VW29_12665 (A0A0F5LQU1)
  2 5-aminolevulinate = porphobilinogen + 2 H2O + H(+) [RHEA:24064]
Step 2 of 4: hydroxymethylbilane synthase (EC 2.5.1.61). Genes: hemC (VW29_06410, A0A0F5LTF0)
  4 porphobilinogen + H2O = hydroxymethylbilane + 4 NH4(+) [RHEA:13185]
Step 4 of 4: uroporphyrinogen decarboxylase (EC 4.1.1.37). Genes: hemE (VW29_21100, A0A0F5L209)
  uroporphyrinogen III + 4 H(+) = coproporphyrinogen III + 4 CO2 [RHEA:19865]

Sub-pathway: protoporphyrinogen-IX from coproporphyrinogen-III (O2 route)
Step 1 of 1: coproporphyrinogen oxidase (EC 1.3.3.3). Genes: hemF (VW29_05110, A0A0F5LUB6)
  coproporphyrinogen III + O2 + 2 H(+) = protoporphyrinogen IX + 2 CO2 + 2 H2O [RHEA:18257]

Sub-pathway: protoporphyrin-IX from protoporphyrinogen-IX
Step 1 of 1. Genes: VW29_21105 (A0A0F5L217)
  protoporphyrinogen IX + 3 A = protoporphyrin IX + 3 AH2 [RHEA:62000]

Not placed at a step:
Other members. Genes: VW29_13480 (A0A0F5LMX3)

Pathway: protoporphyrin-IX biosynthesis (porphyrin-containing compound metabolism) in Devosia limi DSM 17137.
